MapMan bin: Coenzyme metabolism > iron-sulfur cluster assembly machinery > mitochondrial ISC system > assembly phase > assembly factor (ISD11)
Species: Acer truncatum
Database: MapMan bin assignment (PLAZA 5.0)
Identifier: 7.11.2.1.4
Parent bin: Coenzyme metabolism > iron-sulfur cluster assembly machinery > mitochondrial ISC system > assembly phase

Genes assigned to this bin (2):
- Atru.chr2.2420
- Atru.chr9.371
